A KEGG organism pathway
Organism: Ciona intestinalis (yellow sea squirt) (Eukaryotes > Animals > other Chordates > Tunicates)
The steps and any description are KEGG's general ones. This genome's genes are matched to them by orthology.

Reaction sequence 1
(1) GDP-mannose => GDP-4-dehydro-6-deoxy-D-mannose. GDP-mannose <=> GDP-4-dehydro-6-deoxy-D-mannose + H2O (R00888, EC 4.2.1.47). Catalysed by GDPmannose 4,6-dehydratase: 100182733.
(2) GDP-4-dehydro-6-deoxy-D-mannose => GDP-L-fucose. GDP-L-fucose + NADP+ <=> GDP-4-dehydro-6-deoxy-D-mannose + NADPH + H+ (R05692, EC 1.1.1.271). Catalysed by GDP-L-fucose synthase: 100180068, 100181509.

Further reactions
* UDP-glucose => UDP-glucuronate. UDP-glucose + H2O + 2 NAD+ <=> UDP-glucuronate + 2 NADH + 2 H+ (R00286, EC 1.1.1.22). Catalysed by UDPglucose 6-dehydrogenase: 100178373.
* N-Acetylneuraminate <=> CMP-N-acetylneuraminate. CTP + N-Acetylneuraminate <=> Diphosphate + CMP-N-acetylneuraminate (R01117, EC 2.7.7.43). Catalysed by N-acylneuraminate/3-deoxy-D-glycero-D-galacto-nononate cytidylyltransferase: cmas (100101814).
* 3-Deoxy-D-glycero-D-galacto-non-2-ulopyranosonate => CMP-3-deoxy-D-glycero-D-galacto-non-2-ulopyranosonate. CTP + 3-Deoxy-D-glycero-D-galacto-non-2-ulopyranosonate <=> Diphosphate + CMP-3-deoxy-D-glycero-D-galacto-non-2-ulopyranosonate (R11441, EC 2.7.7.92). Catalysed by N-acylneuraminate/3-deoxy-D-glycero-D-galacto-nononate cytidylyltransferase: cmas.
* D-Mannose 1-phosphate <=> GDP-mannose. GTP + D-Mannose 1-phosphate <=> Diphosphate + GDP-mannose (R00885, EC 2.7.7.13). Catalysed by mannose-1-phosphate guanylyltransferase: 100183658, 100187376, 113475773.
* N-Glycoloyl-neuraminate <=> CMP-N-glycoloylneuraminate. CTP + N-Glycoloyl-neuraminate <=> Diphosphate + CMP-N-glycoloylneuraminate (R04215, EC 2.7.7.43). Catalysed by N-acylneuraminate/3-deoxy-D-glycero-D-galacto-nononate cytidylyltransferase: cmas.
* Ferricytochrome b5 => Ferrocytochrome b5. NADH + 2 Ferricytochrome b5 <=> NAD+ + 2 Ferrocytochrome b5 + H+ (R00100, EC 1.6.2.2). Catalysed by cytochrome-b5 reductase: 100176772, 100178699.
* N-Acetylneuraminate => N-Acetyl-D-mannosamine. N-Acetylneuraminate <=> N-Acetyl-D-mannosamine + Pyruvate (R01811, EC 4.1.3.3). Catalysed by N-acetylneuraminate lyase: 100183785.
* D-Glucose 1-phosphate <=> UDP-glucose. UTP + D-Glucose 1-phosphate <=> Diphosphate + UDP-glucose (R00289, EC 2.7.7.9). Catalysed by UTP--glucose-1-phosphate uridylyltransferase: 100184955.
* N-Acetyl-alpha-D-glucosamine 1-phosphate => UDP-N-acetyl-alpha-D-glucosamine. UTP + N-Acetyl-alpha-D-glucosamine 1-phosphate <=> Diphosphate + UDP-N-acetyl-alpha-D-glucosamine (R00416, EC 2.7.7.23). Catalysed by UDP-N-acetylglucosamine/UDP-N-acetylgalactosamine diphosphorylase: 100175591.

This pathway is O-Antigen nucleotide sugar biosynthesis - Ciona intestinalis (yellow sea squirt).
KEGG pathway cin00541
Class: Metabolism > Glycan biosynthesis and metabolism

Modules complete in this genome
* GDP-L-Fuc biosynthesis, GDP-Man => GDP-L-Fuc (M01016)
